Organism: Canis lupus familiaris

Ligands in cell-cell communication lists:
LOC116183080: listed by ConnectomeDB2025; inferred from the human pair; PMID 7961636
TAC1: listed by ConnectomeDB2025; inferred from the human pair; PMID 10189055, 11137709, 12954451, 7961636
TAC4: listed by ConnectomeDB2025; inferred from the human pair; PMID 11786503

Receptor: TACR2
Protein name: Substance-K receptor